Cytoskeleton > microtubular network > Kinesin microtubule-based motor protein activities > Kinesin-8 motor protein
Galdieria sulphuraria, MapMan bin assignment (Mercator4 X4, Ensembl Plants 39)

Identifier: 20.1.3.7
Parent bin: Cytoskeleton > microtubular network > Kinesin microtubule-based motor protein activities

Genes assigned to this bin (1):
- Gasu_58020 (kinesin family member)
